Tetrahydrofolate interconversion in Rubricella aquisinus

Class: One-carbon metabolism. Proteins placed by automatic annotation (unreviewed entries).

Member: glycine hydroxymethyltransferase (EC 2.1.2.1); D-alanine 2-hydroxymethyltransferase (EC 2.1.2.7). Genes: glyA (FHS89_002369, A0A840WMN1)
  (6R)-5,10-methylene-5,6,7,8-tetrahydrofolate + glycine + H2O = (6S)-5,6,7,8-tetrahydrofolate + L-serine [RHEA:15481]
  (6R)-5,10-methylene-5,6,7,8-tetrahydrofolate + D-alanine + H2O = 2-methylserine + (6S)-5,6,7,8-tetrahydrofolate [RHEA:10064]
Member: methylenetetrahydrofolate reductase (NADH) (EC 1.5.1.54); methylenetetrahydrofolate reductase [NAD(P)H] (EC 1.5.1.20). Genes: FHS89_000914 (A0A840WIF8)
  (6S)-5-methyl-5,6,7,8-tetrahydrofolate + NAD(+) = (6R)-5,10-methylene-5,6,7,8-tetrahydrofolate + NADH + H(+) [RHEA:19821]
Member: formate--tetrahydrofolate ligase (EC 6.3.4.3). Genes: fhs (FHS89_001971, A0A840WMY8)
  (6S)-5,6,7,8-tetrahydrofolate + formate + ATP = (6R)-10-formyltetrahydrofolate + ADP + phosphate [RHEA:20221]
Member: methenyltetrahydrofolate cyclohydrolase (EC 3.5.4.9); methylenetetrahydrofolate dehydrogenase (NADP(+)) (EC 1.5.1.5). Genes: folD (FHS89_001970, A0A840WXQ0)
  (6R)-5,10-methenyltetrahydrofolate + H2O = (6R)-10-formyltetrahydrofolate + H(+) [RHEA:23700]
  (6R)-5,10-methylene-5,6,7,8-tetrahydrofolate + NADP(+) = (6R)-5,10-methenyltetrahydrofolate + NADPH [RHEA:22812]
